One subsystem of Gut microbiome atlas model msp_0424, a genome-scale metabolic model of unclassified Christensenellaceae-Catabacteriaceae (metagenomic species pangenome msp_0424): 3 reactions.
The model file names no subsystems; reactions are grouped by the subsystem or pathway that their identifiers have in BiGG, VMH, KEGG or MetaCyc, so a group may be only a fragment of its pathway.

reaction | equation | compartment | EC | gene rule | PMID
3'-Phospho-5'-adenylyl sulfate 3'(2')-phosphohydrolase | H2O + 3-phosphoadenylylsulfate → Phosphate + H+ + APS | cytosol | 3.1.3.7 | - | -
adenosine 3',5'-bisphosphate,sulfite:oxidized-thioredoxin oxidoreductase | 3-phosphoadenylylsulfate + trdrd → Adenosine 3-5-bisphosphate + Sulfite + trdox | cytosol | 1.8.4.8 | - | -
hydrogen-sulfide:NADP+ oxidoreductase | 3 NADPH + 4 H+ + Sulfite → 3 H2O + 3 NADP + H2S | cytosol | 1.8.1.2, 1.8.2.2 | - | -

Subsystem: Sulfur metabolism